Itgb5
Organism: Mus musculus (translated from human by orthology)
Evidence: text mining, prediction, high-throughput screens or automatic expansion of pathway diagrams; not curated as such by hand
Identifier: A0A338P795

Text-mined or predicted regulation:
- Ppara (Peroxisome proliferator-activated receptor alpha) represses transcription of Itgb5 [GEREDB; PMID 12456495]
- Spi1 (Transcription factor PU.1) represses transcription of Itgb5 [GEREDB; PMID 17277151]
- Transcription factors without a cited paper, each regulates transcription of Itgb5: Arid3a, Atf1, Atf3, Atf7, Bach1, Bhlhe40, Clock, Creb1, E2f1, E2f6, Elf1, Erg, Esrra, Etv1, Etv4, Fosl1, Fosl2, Foxk2, Foxm1, Foxo1, Foxp2, Gabpa, Gata6, Gm28047, Grhl2, Hbp1, Hhex, Hnf1b, Hnf4g, Hoxa9, Ikzf1, Jun, Jund, Kdm5b, Klf13, Klf4, Klf5, Klf6, Klf9, Maff, Mafk, Max, Maz, Mbd1, Mbd3, Mnt, Mxi1, Mybl2, Myc, Mycn, Nfe2, Nfe2l2, Nfic, Nr1h2, Nr2f6, Nr3c1, Nr5a2, Pgr, Runx2, Rxra, Smad3, Sox13, Sox9, Sp1, Tbp, Tcf12, Tcf7l2, Tead4, Tfap4, Tp63, Twist1, Usf1, Usf2, Yy1, Zc3h8, Zeb1, Zeb2, Zfp384, Znf318 [ReMap, DoRothEA confidence D]; Cebpa [HOCOMOCO, JASPAR, PAZAR, DoRothEA confidence C]; Cebpb [HOCOMOCO, JASPAR, ReMap, DoRothEA confidence C]; Cebpd [JASPAR, ReMap, DoRothEA confidence C]; Ctcf, Epas1, Foxa1, Gata2, Prdm14, Stat1 [PAZAR, DoRothEA confidence D]; Esr1, Ets1, Gata3, Hnf4a, Mitf, Tal1, Tfap2c, Vdr [PAZAR, ReMap, DoRothEA confidence B]; Fos [ENCODE-proximal, PAZAR, ReMap, DoRothEA confidence B]; Myod1, Pax6 [HOCOMOCO, ReMap, DoRothEA confidence C]; Nr2f2 [ARACNe-GTEx, ReMap, DoRothEA confidence C]